Malonyl-CoA biosynthesis in Neomoorella humiferrea

Class: Lipid metabolism. Proteins placed by automatic annotation (unreviewed entries).

Sub-pathway: malonyl-CoA from acetyl-CoA
Step 1 of 1: biotin carboxylase (EC 6.3.4.14). Genes: accC (MOHU_21360, A0A2T0AMM4)
  N(6)-biotinyl-L-lysyl-[protein] + hydrogencarbonate + ATP = N(6)-carboxybiotinyl-L-lysyl-[protein] + ADP + phosphate + H(+) [RHEA:13501]
